NAD biosynthesis in Methylorubrum extorquens AM1

Genome GCF_000022685.1 (Alphaproteobacteria); 7 of 9 orthologous groups present.

- NadB, Aspartate oxidase (COG0029; EC 1.4.3.16): MEXAM1_RS13345 (WP_012753090.1, 509 aa)
- NadA, Quinolinate synthase (COG0379; EC 2.5.1.72): MEXAM1_RS13340 (WP_012753089.1, 347 aa)
- NadC, Nicotinate-nucleotide pyrophosphorylase (COG0157; EC 2.4.2.19): MEXAM1_RS13350 (WP_003597745.1, 286 aa)
- PncB, Nicotinate phosphoribosyltransferase (COG1488; EC 6.3.4.21): MEXAM1_RS23715 (WP_003604408.1, 432 aa)
- NadD, Nicotinate mononucleotide adenylyltransferase (COG1057; EC 2.7.7.18): MEXAM1_RS14490 (WP_275450672.1, 197 aa)
- NadE, NAD+ synthase (COG0171; EC 6.3.1.5): MEXAM1_RS20870 (WP_003599662.1, 690 aa)
- PncC, Nicotinamide mononucleotide deamidase (COG1546; EC 3.5.1.42): MEXAM1_RS14215 (WP_003597402.1, 175 aa)
Not found in this genome: NadR (COG1056), NadR3 (COG3172)
